adenine and adenosine salvage VI

Organism: Musa balbisiana
Source: MbalbisianaCyc enzyme list, placed on PMN pathways by enzyme name (computationally predicted pathway/genome database)

Identifier: PWY-6619
Pathway class: Adenine and Adenosine Salvage
Evidence in the reference record: computational

Summary (from the reference record of this pathway):
Adenosine nucleotides can be synthesized de novo. In that route AMP (AMP) is synthesized via inosine-5'-phosphate (IMP) and adenylo-succinate, which is converted to AMP by the action of adenylosuccinate lyase (see adenosine nucleotides de novo biosynthesis). Note that the free base adenine or the ribonucleoside adenosine are not produced via the de novo pathway. Many organisms can also recycle adenosine nucleotides by a combination of degradation and salvage pathways. The degradation pathways are responsible for the conversion of the nucleotides to the nucleoside (adenosine) and free base form (adenine), and further degradation to compounds that can be catabolized to basic building blocks (for example, see adenosine nucleotides degradation II). However, both adenosine and adenine can be salvaged by certain enzymes, and be converted back to nucleotide form. The enzyme adenosine kinase (EC 2.7.1.20) can phosphorylate adenosine directly to the mono-nucleotide AMP. The enzyme has been described in bacteria, yeast, plants and animals [PMID 5092557, 8577746, 11115893, 16511094, 17869216, 19329636]. Other routes from adenosine to AMP involve two steps, and are described in adenine and adenosine salvage I and adenine and adenosine salvage II. Either of these routes enables the organism to salvage the degradation products of adenosine nucleotides, and recycle them back to nucleotide form.

Steps:
1. adenosine + ATP => H+ + AMP + ADP (EC 2.7.1.20; ADENOSINE-KINASE-RXN)
   enzyme: adenosine kinase, encoded by ITC1587_BCHR4_G10668, ITC1587_BCHR2_G02877

Genes (2): ITC1587_BCHR4_G10668, ITC1587_BCHR2_G02877
